Organism: Streptomyces dioscori. Proteins placed by automatic annotation (unreviewed entries).

Sub-pathway: L-kynurenine from L-tryptophan
Step 1 of 2: tryptophan 2,3-dioxygenase (EC 1.13.11.11). Genes: kynA (C6Y14_19975, A0A2P8Q5P6)
  L-tryptophan + O2 = N-formyl-L-kynurenine [RHEA:24536]

Pathway: L-tryptophan degradation via kynurenine pathway (amino-acid degradation) in Streptomyces dioscori.
